A KEGG organism pathway
Organism: Staphylococcus kloosii (Prokaryotes > Bacteria > Bacilli > Staphylococcus)
Genes are placed on KEGG's reference pathway by orthology. The organism may not use every step.

## Reactions
Ammonia => L-Glutamine. ATP + L-Glutamate + Ammonia <=> ADP + Orthophosphate + L-Glutamine (R00253, EC 6.3.1.2). Catalysed by glutamine synthetase: C7J89_02820, glnA (C7J89_09240).
L-Glutamate <=> Ammonia. L-Glutamate + NAD+ + H2O <=> 2-Oxoglutarate + Ammonia + NADH + H+ (R00243, EC 1.4.1.2). Catalysed by glutamate dehydrogenase: C7J89_11160.
L-Glutamate <=> Ammonia. L-Glutamate + NADP+ + H2O <=> 2-Oxoglutarate + Ammonia + NADPH + H+ (R00248, EC 1.4.1.13). Catalysed by glutamate synthase (NADPH) large chain: C7J89_00320; glutamate synthase (NADPH) small chain: C7J89_00315.
L-Glutamine => L-Glutamate. 2 L-Glutamate + NADP+ <=> L-Glutamine + 2-Oxoglutarate + NADPH + H+ (R00114, EC 1.4.1.13). Catalysed by glutamate synthase (NADPH) large chain: C7J89_00320; glutamate synthase (NADPH) small chain: C7J89_00315.
2-Nitropropane => Nitrite. Ethylnitronate + Oxygen + Reduced FMN <=> Acetaldehyde + Nitrite + FMN + H2O (R00025, EC 1.13.12.16). Catalysed by nitronate monooxygenase: C7J89_11340.

The pathway described above: Nitrogen metabolism - Staphylococcus kloosii
KEGG pathway skl00910
Class: Metabolism > Energy metabolism

The biological process of the nitrogen cycle is a complex interplay among different microorganisms catalyzing different reactions, where nitrogen is found in various oxidation states ranging from +5 in nitrate to -3 in ammonia. The core nitrogen cycle involves four reduction pathways and two oxidation pathways. Nitrogen fixation is the process of reducing atmospheric molecular nitrogen to ammonia, a biologically useful reduced form incorporated into amino acids and other vital compounds. The ability of fixing atmospheric nitrogen by the nitrogenase enzyme complex is present in restricted prokaryotes (diazotrophs). The other reduction pathways are assimilatory nitrate reduction and dissimilatory nitrate reduction both for conversion to ammonia, and denitrification. Denitrification is a respiration in which nitrate or nitrite is reduced as a terminal electron acceptor under low oxygen or anoxic conditions, producing gaseous nitrogen compounds (N2, NO and N2O) to the atmosphere. The two oxidation pathways are nitrification and anaerobic ammonium oxidation (anammox). Nitrification is the oxidation of ammonia (NH3) with oxygen into nitrite followed by the oxidation of nitrite into nitrate. The first step is performed by ammonia-oxidizing microorganisms (e.g., Nitrosomonas and Nitrosococcus) and the second step by nitrite-oxidizing microorganisms (e.g., Nitrobacter). Anammox is a biochemical process of oxidizing ammonium (NH4+) into dinitrogen gas (N2) using nitrite as an electron acceptor. It occurs in the anammoxosome, a membrane bound compartment inside the cytoplasm, of anammox bacteria (e.g., Planctomycetes).
